Folate biosynthesis in Lutibacter maritimus DSM 24450
Subsystem of EMBL GEMs Lutibacter maritimus DSM 24450, a genome-scale metabolic model of Lutibacter maritimus DSM 24450. It holds 3 reactions and 2 genes.
The model file names no subsystems; reactions are grouped by the subsystem or pathway that their identifiers have in BiGG, VMH, KEGG or MetaCyc, so a group may be only a fragment of its pathway.

reaction | equation | compartment | EC | gene rule | PMID
DHNPA_1: Dihydroneopterin aldolase | Dihydroneopterin → Glycolaldehyde + 2 Amino 4 hydroxy 6 hydroxymethyl 7 8 dihydropteridine | cytosol | - | WP_090223452.1 | -
DHPS: Dihydropteroate synthase | 4-Aminobenzoate + 2 Amino 4 hydroxy 6 hydroxymethyl 7 8 dihydropteridine → Dihydropteroate + H2O | cytosol | - | WP_090226716.1 | -
PABB | Chorismate + Ammonium → 4-amino-4-deoxychorismate + H2O | cytosol | 2.6.1.85 | - | -